A KEGG organism pathway
Organism: Pongo abelii (Sumatran orangutan) (Eukaryotes > Animals > Mammals > Primates)
The steps and any description are KEGG's general ones. This genome's genes are matched to them by orthology.

Interactions and regulation (reference wiring, genes placed by orthology):
Key: -> activation, -| inhibition, => induced expression, =| repressed expression, --- binding, -+- dissociation, ..> indirect effect, -/- lost interaction, ... state change.
TNFRSF1A -> FADD
FADD -> CASP8
CASP8 -> CASP7
BID group (BID, BCL2L11, PMAIP1, BBC3) -| BCL2/BCL2L1
BCL2/BCL2L1 -| BAX; BAK1/100460189 [BAK]
DIABLO -| BIRC3 group (BIRC3, BIRC2, XIAP, BIRC5, 100937717 [XIAP])
BIRC3 group -| CASP9; CASP7; CASP3
CASP9 -> CASP7; CASP3
HTRA2 -| BIRC3 group
SEPTIN4/C17H17orf47 -| BIRC3 group
CYCS group (CYCS, 100445149 [CYC], 100446348 [CYC], 100462404 [CYC], 112128551 [CYC], 112128606 [CYC], 112128607 [CYC], 112130824 [CYC], 112132396 [CYC], 112133797 [CYC], 112134371 [CYC], 112134675 [CYC], 112134685 [CYC], 112134960 [CYC], 112135506 [CYC], 134759925 [CYC]) -> APAF1
APAF1 -> CASP9
MAPK10/MAPK8/MAPK9 -> APAF1 (indirect effect)
BIRC7/100937717 [XIAP] -| CASP7
NGFR -> FADD
BCL2L1 -| BAK1/100460189 [BAK]

Genes:
APAF1 (100459074): apoptotic protease-activating factor 1 [K02084]
BAX (100450682): apoptosis regulator BAX isoform X2 [K02159]
BCL2 (100938429): apoptosis regulator Bcl-2 [K02161]
CASP3 (100435491): caspase-3 [K02187; EC 3.4.22.56]
FADD (100439256): FAS-associated death domain protein [K02373]
BOK (100459350): Bcl-2-related ovarian killer protein [K02561]
NGFR (100456038): tumor necrosis factor receptor superfamily member 16 [K02583]
TNFRSF1A (100438667): tumor necrosis factor receptor superfamily member 1A [K03158]
CASP7 (100435918): caspase-7 isoform X1 [K04397; EC 3.4.22.60]
CASP8 (100172115): caspase-8 [K04398; EC 3.4.22.61]
CASP9 (100460459): caspase-9 isoform X1 [K04399; EC 3.4.22.62]
MAPK10 (100174482): mitogen-activated protein kinase 10 [K04440; EC 2.7.11.24]
MAPK8 (100437424): mitogen-activated protein kinase 8 isoform X1 [K04440; EC 2.7.11.24]
MAPK9 (100459133): mitogen-activated protein kinase 9 isoform X1 [K04440; EC 2.7.11.24]
BCL2L1 (100453051): bcl-2-like protein 1 [K04570]
XIAP (100449741): E3 ubiquitin-protein ligase XIAP isoform X1 [K04725; EC 2.3.2.27]
100937717: LOW QUALITY PROTEIN: E3 ubiquitin-protein ligase XIAP [K04725, K16061; EC 2.3.2.27]
BID (100173269): BH3-interacting domain death agonist [K04726]
BECN1 (100173145): beclin-1 [K08334]
BECN2 (100453615): beclin-2 [K08334]
HTRA2 (100461940): serine protease HTRA2, mitochondrial isoform X1 [K08669; EC 3.4.21.108]
BIRC5 (100172652): baculoviral IAP repeat-containing protein 5 [K08731]
CYCS (100171479): cytochrome c [K08738]
100445149: cytochrome c [K08738]
100446348: cytochrome c [K08738]
100462404: cytochrome c [K08738]
112128551: cytochrome c [K08738]
112128606: cytochrome c [K08738]
112128607: cytochrome c-like [K08738]
112130824: cytochrome c [K08738]
112132396: cytochrome c [K08738]
112133797: cytochrome c-like [K08738]
112134371: cytochrome c [K08738]
112134675: cytochrome c [K08738]
112134685: cytochrome c [K08738]
112134960: cytochrome c [K08738]
112135506: cytochrome c [K08738]
134759925: cytochrome c [K08738]
PMAIP1 (100457415): phorbol-12-myristate-13-acetate-induced protein 1 [K10131]
BBC3 (100452429): bcl-2-binding component 3 isoform X1 [K10132]
DIABLO (100172416): diablo homolog, mitochondrial precursor [K10522]
BIRC6 (100448259): baculoviral IAP repeat-containing protein 6 isoform X1 [K10586; EC 2.3.2.23]
BAK1 (100432001): bcl-2 homologous antagonist/killer isoform X1 [K14021]
100460189: Bcl-2 homologous antagonist/killer [K14021]
BIRC3 (100457249): baculoviral IAP repeat-containing protein 3 [K16060]
BIRC2 (100457858): baculoviral IAP repeat-containing protein 2 isoform X2 [K16060]
BIRC7 (100432733): baculoviral IAP repeat-containing protein 7 isoform X2 [K16061]
BCL2L11 (100443209): bcl-2-like protein 11 isoform X1 [K16341]
SEPTIN4 (100173213): septin-4 [K16943]
C17H17orf47 (100460948): uncharacterized protein C17orf47 homolog [K16943]

Name of this pathway: Apoptosis - multiple species - Pongo abelii (Sumatran orangutan)
KEGG pathway pon04215
Class: Cellular Processes > Cell growth and death
